Pathway: Biotin metabolism - Pseudomonas triclosanedens
KEGG pathway ptrl00780
Organism: Pseudomonas triclosanedens (Prokaryotes > Bacteria > other Gammaproteobacteria > Pseudomonas)
The steps and any description are KEGG's general ones. This genome's genes are matched to them by orthology.
Only part of this genome's gene assignments is listed here.
Class: Metabolism > Metabolism of cofactors and vitamins

[Pimeloyl-ACP biosynthesis, BioC-BioH pathway, malonyl-ACP => pimeloyl-ACP (module M00572, complete in this genome)]
(1) Malonyl-[acyl-carrier protein] => Malonyl-[acp] methyl ester. S-Adenosyl-L-methionine + Malonyl-[acyl-carrier protein] <=> S-Adenosyl-L-homocysteine + Malonyl-[acp] methyl ester (R09543, EC 2.1.1.197). Catalysed by malonyl-CoA O-methyltransferase: bioC (OU419_02705).
(2) Malonyl-[acp] methyl ester => 3-Ketoglutaryl-[acp] methyl ester. Malonyl-[acp] methyl ester + Malonyl-[acyl-carrier protein] <=> 3-Ketoglutaryl-[acp] methyl ester + CO2 + Acyl-carrier protein (R10115, EC 2.3.1.179, 2.3.1.41). Catalysed by 3-oxoacyl-[acyl-carrier-protein] synthase I: fabB (OU419_11090); 3-oxoacyl-[acyl-carrier-protein] synthase II: fabF (OU419_19405).
(3) 3-Ketoglutaryl-[acp] methyl ester => 3-Hydroxyglutaryl-[acp] methyl ester. 3-Ketoglutaryl-[acp] methyl ester + NADPH + H+ <=> 3-Hydroxyglutaryl-[acp] methyl ester + NADP+ (R10116, EC 1.1.1.100). Catalysed by 3-oxoacyl-[acyl-carrier protein] reductase: OU419_05865, OU419_11335, OU419_13295, OU419_14890, OU419_15740, OU419_16375, fabG (OU419_19415), OU419_24660, OU419_28360.
(4) 3-Hydroxyglutaryl-[acp] methyl ester => Enoylglutaryl-[acp] methyl ester. 3-Hydroxyglutaryl-[acp] methyl ester <=> Enoylglutaryl-[acp] methyl ester + H2O (R10117, EC 4.2.1.59). Catalysed by 3-hydroxyacyl-[acyl-carrier-protein] dehydratase: fabZ (OU419_21290).
(5) Enoylglutaryl-[acp] methyl ester => Glutaryl-[acp] methyl ester. Enoylglutaryl-[acp] methyl ester + NADPH + H+ <=> Glutaryl-[acp] methyl ester + NADP+ (R10118, EC 1.3.1.10). Catalysed by enoyl-[acyl-carrier protein] reductase I: fabI (OU419_12060).
(6) Glutaryl-[acp] methyl ester => 3-Ketopimeloyl-[acp] methyl ester. Glutaryl-[acp] methyl ester + Malonyl-[acyl-carrier protein] <=> 3-Ketopimeloyl-[acp] methyl ester + CO2 + Acyl-carrier protein (R10119, EC 2.3.1.179, 2.3.1.41). Catalysed by 3-oxoacyl-[acyl-carrier-protein] synthase I: fabB; 3-oxoacyl-[acyl-carrier-protein] synthase II: fabF.
(7) 3-Ketopimeloyl-[acp] methyl ester => 3-Hydroxypimeloyl-[acp] methyl ester. 3-Ketopimeloyl-[acp] methyl ester + NADPH + H+ <=> 3-Hydroxypimeloyl-[acp] methyl ester + NADP+ (R10120, EC 1.1.1.100). Catalysed by 3-oxoacyl-[acyl-carrier protein] reductase: OU419_05865, OU419_11335, OU419_13295, OU419_14890, OU419_15740, OU419_16375, fabG, OU419_24660, OU419_28360.
(8) 3-Hydroxypimeloyl-[acp] methyl ester => Enoylpimeloyl-[acp] methyl ester. 3-Hydroxypimeloyl-[acp] methyl ester <=> Enoylpimeloyl-[acp] methyl ester + H2O (R10121, EC 4.2.1.59). Catalysed by 3-hydroxyacyl-[acyl-carrier-protein] dehydratase: fabZ.
(9) Enoylpimeloyl-[acp] methyl ester => Pimeloyl-[acyl-carrier protein] methyl ester. Enoylpimeloyl-[acp] methyl ester + NADPH + H+ <=> Pimeloyl-[acyl-carrier protein] methyl ester + NADP+ (R10122, EC 1.3.1.10). Catalysed by enoyl-[acyl-carrier protein] reductase I: fabI.
(10) Pimeloyl-[acyl-carrier protein] methyl ester => Pimeloyl-[acyl-carrier protein]. Pimeloyl-[acyl-carrier protein] methyl ester + H2O <=> Pimeloyl-[acyl-carrier protein] + Methanol (R09725, EC 3.1.1.85). Catalysed by pimeloyl-[acyl-carrier protein] methyl ester esterase: OU419_02700.

[Biotin biosynthesis, pimeloyl-ACP/CoA => biotin (module M00123, complete in this genome)]
(1) Pimeloyl-[acyl-carrier protein] => 8-Amino-7-oxononanoate. Pimeloyl-[acyl-carrier protein] + L-Alanine <=> 8-Amino-7-oxononanoate + Acyl-carrier protein + CO2 (R10124, EC 2.3.1.47). Catalysed by 8-amino-7-oxononanoate synthase: bioF (OU419_02695).
(2) New starting compound: Pimeloyl-CoA => 8-Amino-7-oxononanoate. Pimeloyl-CoA + L-Alanine <=> 8-Amino-7-oxononanoate + CoA + CO2 (R03210, EC 2.3.1.47). Catalysed by 8-amino-7-oxononanoate synthase: bioF.
(3) 8-Amino-7-oxononanoate => 7,8-Diaminononanoate. S-Adenosyl-L-methionine + 8-Amino-7-oxononanoate <=> S-Adenosyl-4-methylthio-2-oxobutanoate + 7,8-Diaminononanoate (R03231, EC 2.6.1.62). Catalysed by adenosylmethionine---8-amino-7-oxononanoate aminotransferase: OU419_02325.
(4) 7,8-Diaminononanoate => Dethiobiotin. ATP + 7,8-Diaminononanoate + CO2 <=> ADP + Orthophosphate + Dethiobiotin (R03182, EC 6.3.3.3). Catalysed by dethiobiotin synthetase: bioD (OU419_02710).
(5) Dethiobiotin => Biotin. Dethiobiotin + Sulfur donor + 2 S-Adenosyl-L-methionine + 2 e- + 2 H+ <=> Biotin + 2 L-Methionine + 2 5'-Deoxyadenosine (R01078, EC 2.8.1.6). Catalysed by biotin synthase: bioB (OU419_02690).

[Further reactions]
- 8-Amino-7-(carboxyamino)nonanoate => Dethiobiotin. 8-Amino-7-(carboxyamino)nonanoate + ATP <=> Dethiobiotin + ADP + Orthophosphate (R12934, EC 6.3.3.3). Catalysed by dethiobiotin synthetase: bioD.
- Biotin => Biotinyl-5'-AMP. ATP + Biotin <=> Diphosphate + Biotinyl-5'-AMP (R01074, EC 6.3.4.15). Catalysed by BirA family transcriptional regulator, biotin operon repressor / biotin---[acetyl-CoA-carboxylase] ligase: birA (OU419_03225).
- Biotinyl-5'-AMP => Holo-[carboxylase]. Biotinyl-5'-AMP + Apo-[carboxylase] <=> AMP + Holo-[carboxylase] (R05145, EC 6.3.4.15). Catalysed by BirA family transcriptional regulator, biotin operon repressor / biotin---[acetyl-CoA-carboxylase] ligase: birA.

[Modules complete in this genome]
- Biotin biosynthesis, pimeloyl-ACP/CoA => biotin (M00123)
- Pimeloyl-ACP biosynthesis, BioC-BioH pathway, malonyl-ACP => pimeloyl-ACP (M00572)
